5-phospho-alpha-D-ribose 1-diphosphate biosynthesis in Lentilactobacillus senioris DSM 24302 = JCM 17472

Class: Metabolic intermediate biosynthesis. Proteins placed by automatic annotation (unreviewed entries).

Sub-pathway: 5-phospho-alpha-D-ribose 1-diphosphate from D-ribose 5-phosphate (route I)
Step 1 of 1: ribose-phosphate diphosphokinase (EC 2.7.6.1). Genes: prs (FC56_GL000045, A0A0R2CQG8), prs (FC56_GL001063, A0A0R2CTN5)
  D-ribose 5-phosphate + ATP = 5-phospho-alpha-D-ribose 1-diphosphate + AMP + H(+) [RHEA:15609]

Not placed at a step:
Member: phosphopentomutase (EC 5.4.2.7). Genes: deoB (FC56_GL000767, A0A0R2CN55)
  2-deoxy-alpha-D-ribose 1-phosphate = 2-deoxy-D-ribose 5-phosphate [RHEA:27658]
  alpha-D-ribose 1-phosphate = D-ribose 5-phosphate [RHEA:18793]
